# Cd72
Organism: Rattus norvegicus (translated from human by orthology)
Identifier: Q5BK59

Regulation collected from pathway and interaction resources:
- Ptpn6 inhibits Cd72 [HPRD, KEGG, NetPath, SIGNOR, SPIKE, Wang; PMID 15588985, 9590210, 9740800, 11356834, 16189514]
- Sema4d acts on Cd72 [CellChatDB, CellPhoneDB, CellTalkDB, EMBRACE, Fantom5, HPRD, ICELLNET, Ramilowski2015, STRING, connectomeDB2020, iTALK; PMID 11114375, 12882840, 22325954, 29971044, 13]
- Fcgr1a acts on Cd72 [Cellinker, Wojtowicz2020; PMID 32822567]
- Fcgr2al1 acts on Cd72 [Cellinker, Wojtowicz2020; PMID 32822567]
- Fcgr3 (Low affinity immunoglobulin gamma Fc region receptor III) acts on Cd72 [Cellinker, Wojtowicz2020; PMID 32822567]
- Lyn (Tyrosine-protein kinase Lyn) acts on Cd72 [InnateDB, iPTMnet; PMID 9590210]
- Pax5 induces transcription of Cd72 [ExTRI, Pavlidis2021; PMID 9794407]
- Spi1 induces transcription of Cd72 [ExTRI, GEREDB, TFactS; PMID 9498769]
- Binding partners, no direction known: Blnk [HPRD, SPIKE; PMID 10820378, 16189514]; Grb2 [HPRD, NetPath, SPIKE, Wang; PMID 10820378, 9740800, 10706702, 16189514]